Selenocysteinyl-tRNA(Sec) biosynthesis in Xanthomonas cerealis pv. cerealis

Class: Aminoacyl-tRNA biosynthesis. Proteins placed by automatic annotation (unreviewed entries).

Sub-pathway: L-seryl-tRNA(Sec) from L-serine and tRNA(Sec)
Step 1 of 1: serine--tRNA ligase (EC 6.1.1.11). Genes: serS (E4A48_06150, A0A514EBD6)
  tRNA(Ser) + L-serine + ATP = L-seryl-tRNA(Ser) + AMP + diphosphate + H(+) [RHEA:12292]
  tRNA(Sec) + L-serine + ATP = L-seryl-tRNA(Sec) + AMP + diphosphate + H(+) [RHEA:42580]
